MapMan bin: Multi-process regulation > UPR (Unfolded Protein Response) signalling > IRE1-bZIP60 pathway > regulatory mediator (SVB)
Species: Quercus lobata
Database: MapMan bin assignment (PLAZA 5.0)
Identifier: 27.11.1.3
Parent bin: Multi-process regulation > UPR (Unfolded Protein Response) signalling > IRE1-bZIP60 pathway

Genes assigned to this bin (8):
LOC115950635 LOC115992276 LOC115979158 LOC115977801 QL03p016503 QL08p041548 LOC115979466 QL03p016230
